Organism: Rattus norvegicus (translated from human by orthology)
Evidence: text mining, prediction, high-throughput screens or automatic expansion of pathway diagrams; not curated as such by hand

Text-mined or predicted regulation:
1. Transcription factors without a cited paper, each regulates transcription of [this gene product]: A0A8I5ZMQ8, Esr1, Ets1, Foxa1, Hnf4a, Mitf, Tfap2c [PAZAR, DoRothEA confidence D]

Target: Abhd17a
Identifier: Q5XIJ5
Protein name: Alpha/beta hydrolase domain-containing protein 17A